Organism: Myotis davidii. Proteins placed by automatic annotation (unreviewed entries).

Sub-pathway: L-serine from 3-phospho-D-glycerate
Step 2 of 3: phosphoserine transaminase (EC 2.6.1.52). Genes: MDA_GLEAN10017425 (L5LLF5)
  O-phospho-L-serine + 2-oxoglutarate = 3-phosphooxypyruvate + L-glutamate [RHEA:14329]
Step 3 of 3: phosphoserine phosphatase (EC 3.1.3.3). Genes: MDA_GLEAN10008059 (L5MCM1)
  O-phospho-D-serine + H2O = D-serine + phosphate [RHEA:24873]
  O-phospho-L-serine + H2O = L-serine + phosphate [RHEA:21208]

Pathway: L-serine biosynthesis (amino-acid biosynthesis) in Myotis davidii.
